EMBL GEMs Longispora albida DSM 44784: Threonine and Lysine Metabolism
Organism: Longispora albida DSM 44784
13 reactions and 22 genes.
The model file names no subsystems; reactions are grouped by the subsystem or pathway that their identifiers have in BiGG, VMH, KEGG or MetaCyc, so a group may be only a fragment of its pathway.

1. Aspartate kinase (ASPK), EC 2.7.2.4
   L-Aspartate + ATP ⇌ 4-Phospho-L-aspartate + ADP  (cytosol)
   Genes: WP_018352178.1

2. Aspartate-semialdehyde dehydrogenase (ASAD), EC 1.2.1.11
   L-Aspartate 4-semialdehyde + Nicotinamide adenine dinucleotide phosphate + Phosphate ⇌ 4-Phospho-L-aspartate + H+ + Nicotinamide adenine dinucleotide phosphate - reduced  (cytosol)
   Genes: WP_018352179.1 or WP_026212748.1

3. L-allo-threonine dehydrogenase (ATHRDHr), EC 1.1.1.381
   L-Allo-threonine + Nicotinamide adenine dinucleotide phosphate ⇌ L-2-Amino-3-oxobutanoate + H+ + Nicotinamide adenine dinucleotide phosphate - reduced  (cytosol)
   Genes: WP_018348626.1 or WP_026211684.1

4. Homoserine dehydrogenase (NADPH) (HSDy), EC 1.1.1.3
   L-Homoserine + Nicotinamide adenine dinucleotide phosphate ⇌ L-Aspartate 4-semialdehyde + H+ + Nicotinamide adenine dinucleotide phosphate - reduced  (cytosol)
   Genes: WP_018351273.1

5. Dihydrodipicolinate synthase (DHDPS)
   L-Aspartate 4-semialdehyde + Pyruvate → 2,3-Dihydrodipicolinate + H+ + 2 H2O  (cytosol)
   Genes: WP_018350678.1 or WP_018353582.1 or WP_026212551.1

6. Dihydrodipicolinate reductase (NADPH) (DHDPRy), EC 1.3.1.26
   2,3-Dihydrodipicolinate + H+ + Nicotinamide adenine dinucleotide phosphate - reduced → Nicotinamide adenine dinucleotide phosphate + 2,3,4,5-Tetrahydrodipicolinate  (cytosol)
   Genes: WP_018353570.1

7. Tetrahydrodipicolinate succinylase (THDPS), EC 2.3.1.117
   H2O + Succinyl-CoA + 2,3,4,5-Tetrahydrodipicolinate → Coenzyme A + N-Succinyl-2-L-amino-6-oxoheptanedioate  (cytosol)
   Genes: WP_018348597.1 or WP_018351557.1

8. Succinyldiaminopimelate transaminase (SDPTA), EC 2.6.1.17
   2-Oxoglutarate + N-Succinyl-LL-2,6-diaminoheptanedioate ⇌ L-Glutamate + N-Succinyl-2-L-amino-6-oxoheptanedioate  (cytosol)
   Genes: WP_018353516.1 or WP_083937025.1

9. Homoserine kinase (HSK), EC 2.7.1.39
   ATP + L-Homoserine → ADP + H+ + O-Phospho-L-homoserine  (cytosol)
   Genes: WP_018351269.1

10. Threonine synthase (THRS), EC 4.2.3.1
   H2O + O-Phospho-L-homoserine → Phosphate + L-Threonine  (cytosol)
   Genes: WP_018351272.1 or WP_051110618.1

11. Succinyl-diaminopimelate desuccinylase (SDPDS), EC 3.5.1.18
   H2O + N-Succinyl-LL-2,6-diaminoheptanedioate → LL-2,6-Diaminoheptanedioate + Succinate  (cytosol)
   Genes: WP_026212373.1

12. Diaminopimelate epimerase (DAPE), EC 5.1.1.7
   LL-2,6-Diaminoheptanedioate ⇌ Meso-2,6-Diaminoheptanedioate  (cytosol)
   Genes: WP_018349675.1 or WP_018353616.1

13. Diaminopimelate decarboxylase (DAPDC), EC 4.1.1.20
   Meso-2,6-Diaminoheptanedioate + H+ → CO2 + L-Lysine  (cytosol)
   Genes: WP_018348752.1 or WP_018351274.1

Genes: WP_018352179.1, WP_026212748.1, WP_018352178.1, WP_018348626.1, WP_026211684.1, WP_018348752.1, WP_018351274.1, WP_018349675.1, WP_018353616.1, WP_018353570.1, WP_018350678.1, WP_018353582.1, WP_026212551.1, WP_018351273.1, WP_018351269.1, WP_026212373.1, WP_018353516.1, WP_083937025.1, WP_018348597.1, WP_018351557.1, WP_018351272.1, WP_051110618.1